CDP-diacylglycerol biosynthesis in Brachybacterium endophyticum

Class: Phospholipid metabolism. Proteins placed by automatic annotation (unreviewed entries).

Sub-pathway: CDP-diacylglycerol from sn-glycerol 3-phosphate
Step 3 of 3: phosphatidate cytidylyltransferase (EC 2.7.7.41). Genes: DEO23_07345 (A0A2U2RMF5)
  a 1,2-diacyl-sn-glycero-3-phosphate + CTP + H(+) = a CDP-1,2-diacyl-sn-glycerol + diphosphate [RHEA:16229]
